RNA degradation - Streptomyces roseirectus
KEGG pathway sroi03018
Organism: Streptomyces roseirectus (Prokaryotes > Bacteria > Actinomycetota > Streptomyces)
Projected from a reference pathway through KEGG orthologs, so not all of it need apply to this organism.
Class: Genetic Information Processing > Folding, sorting and degradation

The correct processing, quality control and turnover of cellular RNA molecules are critical to many aspects in the expression of genetic information. In eukaryotes, two major pathways of mRNA decay exist and both pathways are initiated by poly(A) shortening of the mRNA. In the 5' to 3' pathway, this is followed by decapping which then permits the 5' to 3' exonucleolytic degradation of transcripts. In the 3' to 5' pathway, the exosome, a large multisubunit complex, plays a key role. The exosome exists in archaeal cells, too. In bacteria, endoribonuclease E, a key enzyme involved in RNA decay and processing, organizes a protein complex called degradosome. RNase E or R interacts with the phosphate-dependent exoribonuclease polynucleotide phosphorylase, DEAD-box helicases, and additional factors in the RNA-degrading complex.

Genes:
IAG44_27160: Rne/Rng family ribonuclease [K08300; EC 3.1.26.12]
eno (IAG44_24505): phosphopyruvate hydratase [K01689; EC 4.2.1.11]
eno (IAG44_03345): phosphopyruvate hydratase [K01689; EC 4.2.1.11]
IAG44_10510: polyribonucleotide nucleotidyltransferase [K00962; EC 2.7.7.8]
recQ (IAG44_16545): DNA helicase RecQ [K03654; EC 5.6.2.4]
IAG44_10130: RecQ family ATP-dependent DNA helicase [K03654; EC 5.6.2.4]
rho (IAG44_04405): transcription termination factor Rho [K03628]
rho (IAG44_12495): transcription termination factor Rho [K03628]
IAG44_10480: ribonuclease J [K12574; EC 3.1.-.-]
dnaK (IAG44_18640): molecular chaperone DnaK [K04043]
dnaK (IAG44_07235): molecular chaperone DnaK [K04043]
groL (IAG44_22740): chaperonin GroEL [K04077; EC 5.6.1.7]
groL (IAG44_15590): chaperonin GroEL [K04077; EC 5.6.1.7]
IAG44_22180: RNA degradosome polyphosphate kinase [K00937; EC 2.7.4.1]
ppk2 (IAG44_03015): polyphosphate kinase 2 [K22468; EC 2.7.4.34]
IAG44_20790: CCA tRNA nucleotidyltransferase [K00970; EC 2.7.7.19]
